Thiamine biosynthesis in Methylocystis SC2

Genome GCF_000304315.1 (Alphaproteobacteria); 6 of 11 orthologous groups present.

- ThiC, 4-amino-2-methyl-5-hydroxymethylpyrimidine (HMP) synthase ThiC (COG0422; EC 4.1.99.17): BN69_RS01665 (WP_014889802.1, 611 aa)
  5-amino-1-(5-phospho-beta-D-ribosyl)imidazole + S-adenosyl-L-methionine = 4-amino-2-methyl-5-(phosphooxymethyl)pyrimidine + CO + 5'-deoxyadenosine + formate + L-methionine + 3 H(+)
- ThiD, Hydroxymethylpyrimidine/phosphomethylpyrimidine kinase (COG0351; EC 2.7.1.49;EC 2.7.4.7): BN69_RS02635 (WP_014889993.1, 267 aa)
  4-amino-5-hydroxymethyl-2-methylpyrimidine + ATP = 4-amino-2-methyl-5-(phosphooxymethyl)pyrimidine + ADP + H(+); 4-amino-2-methyl-5-(phosphooxymethyl)pyrimidine + ATP = 4-amino-2-methyl-5-(diphosphooxymethyl)pyrimidine + ADP
- ThiS, Sulfur carrier protein ThiS (COG2104): BN69_RS11355 (WP_244434922.1, 47 aa)
- ThiE, Thiamine monophosphate synthase (COG0352; EC 2.5.1.3): BN69_RS11420 (WP_014891769.1, 203 aa)
  (1) 2-[(2R,5Z)-2-carboxy-4-methylthiazol-5(2H)-ylidene]ethyl phosphate + 4-amino-2-methyl-5-(diphosphooxymethyl)pyrimidine + 2 H(+) = thiamine phosphate + CO2 + diphosphate. (2) 2-(2-carboxy-4-methylthiazol-5-yl)ethyl phosphate + 4-amino-2-methyl-5-(diphosphooxymethyl)pyrimidine + 2 H(+) = thiamine phosphate + CO2 + diphosphate. (3) 4-methyl-5-(2-phosphooxyethyl)-thiazole + 4-amino-2-methyl-5-(diphosphooxymethyl)pyrimidine + H(+) = thiamine phosphate + diphosphate
- ThiG, Thiazole synthase ThiGH, ThiG subunit (COG2022; EC 2.8.1.10): BN69_RS11350 (WP_173370419.1, 263 aa)
  [ThiS sulfur-carrier protein]-C-terminal-Gly-aminoethanethioate + 2-iminoacetate + 1-deoxy-D-xylulose 5-phosphate = [ThiS sulfur-carrier protein]-C-terminal Gly-Gly + 2-[(2R,5Z)-2-carboxy-4-methylthiazol-5(2H)-ylidene]ethyl phosphate + 2 H2O + H(+)
- ThiL, Thiamine monophosphate kinase (COG0611; EC 2.7.4.16): BN69_RS02425 (WP_014889952.1, 316 aa)
  thiamine phosphate + ATP = thiamine diphosphate + ADP
Not found in this genome: ThiI (COG0301), ThiH (COG1060), ThiM (COG2145), ThiN (COG1564), ThiR (COG1992)
